UDP-D-glucuronate biosynthesis (from myo-inositol)

Organism: Nicotiana attenuata
Source: Plant Reactome R-NAT-1119431

Inferred computationally, by protein orthology, from the curated rice pathway; names of forms and residue numbers follow that pathway's proteins.

Parent pathway: Carbohydrate metabolism

Steps in order:

1. Myo-inositol oxygenase
Inputs: O2 + Ins
Outputs: H2O + GlcA
Takes place in: cytosol
Enzyme or catalyst: Homologues of inositol oxygenase (LOC_OS06G36560.1), inositol oxygenase activity (EC 1.13.99.1)
Where:
  Ins = myo-inositol
  GlcA = D-glucuronate
  Homologues of inositol oxygenase (LOC_OS06G36560.1) = any of MIOX2_1, MIOX2_0, MIOX1, LOC109240336
Leads to: step 2

2. Glucuronokinase
Inputs: GlcA + ATP
Outputs: alpha-D-glucuronate 1-phosphate + ADP
Takes place in: cytosol
Enzyme or catalyst: Homologues of Glucuronokinase (LOC_Os11g11060.1), glucuronokinase activity (EC 2.7.1.43)
Where:
  alpha-D-glucuronate 1-phosphate = D-glucuronate 1-phosphate
  Homologues of Glucuronokinase (LOC_Os11g11060.1) = any of GLCAK1_0, GLCAK1_1
Leads to: step 3

3. Glucuronate-1-phosphate uridylyltransferase
Inputs: alpha-D-glucuronate 1-phosphate + UTP
Outputs: UDP-GlcA + PPi
Takes place in: cytosol
Enzyme or catalyst: USP, glucuronate-1-phosphate uridylyltransferase activity (EC 2.7.7.44)
Where:
  UDP-GlcA = UDP-alpha-D-glucuronate(3-)

Participating genes (7): GLCAK1_0, GLCAK1_1, LOC109240336, MIOX1, MIOX2_0, MIOX2_1, USP